Histidine metabolism in unclassified Bacteroides (metagenomic species pangenome msp_1207)
Subsystem of Gut microbiome atlas model msp_1207, a genome-scale metabolic model of unclassified Bacteroides (metagenomic species pangenome msp_1207). It holds 6 reactions.
The model file names no subsystems; reactions are grouped by the subsystem or pathway that their identifiers have in BiGG, VMH, KEGG or MetaCyc, so a group may be only a fragment of its pathway.

1. 1-(5-Phospho-D-ribosyl)-ATP:pyrophosphate phosphoribosyl-transferase, EC 2.4.2.17
   ATP + PRPP → PPi + Phosphoribosyl-ATP  (cytosol)

2. Nalpha-(beta-alanyl)-L-histidine hydrolase, EC 3.4.13.3, 3.4.13.20
   H2O + Carnosine ⇌ beta-Alanine + L-Histidine  (cytosol)

3. L-Histidinol-phosphate phosphohydrolase, EC 3.1.3.15
   H2O + L-histidinol-phosphate → Phosphate + H+ + L-Histidinol  (cytosol)

4. N-(5'-Phospho-D-ribosylformimino)-5-amino-1-, EC 5.3.1.16
   phosphoribosylformiminoaicar-phosphate ⇌ phosphoribulosylformimino-AICAR-phosphate  (cytosol)

5. Imidazole-glycerol-3-phosphate synthase, EC 2.4.2.-, 4.1.3.-, 4.3.2.10
   L-Glutamine + phosphoribulosylformimino-AICAR-phosphate → L-Glutamate + H+ + D-erythro-imidazol-glycerol-phosphate + AICAR  (cytosol)

6. D-erythro-1-(Imidazol-4-yl)glycerol 3-phosphate hydro-lyase, EC 4.2.1.19
   D-erythro-imidazol-glycerol-phosphate → H2O + imidazole acetol-phosphate  (cytosol)